MapMan bin: Protein homeostasis > ubiquitin-proteasome system > N-degron pathways > Arg/N-degron pathway > N-terminal modification > arginyl-tRNA-protein transferase (ATE)
Species: Trochodendron aralioides
Database: MapMan bin assignment (PLAZA 5.0)
Identifier: 19.2.1.2.1.2
Parent bin: Protein homeostasis > ubiquitin-proteasome system > N-degron pathways > Arg/N-degron pathway > N-terminal modification

Genes assigned to this bin (2):
- TAR369G0014
- TAR623G0226
